CTP biosynthesis via de novo pathway in Pelistega indica

Class: Pyrimidine metabolism. Proteins placed by automatic annotation (unreviewed entries).

Sub-pathway: UDP from UMP (UMPK route)
Step 1 of 1: UMP kinase (EC 2.7.4.22). Genes: pyrH (V757_03660, V8G9A3)
  UMP + ATP = UDP + ADP [RHEA:24400]

Sub-pathway: CTP from UDP
Step 2 of 2: CTP synthase (glutamine hydrolyzing) (EC 6.3.4.2). Genes: pyrG (V757_07605, V8G3R2)
  UTP + L-glutamine + ATP + H2O = CTP + L-glutamate + ADP + phosphate + 2 H(+) [RHEA:26426]
  UTP + NH4(+) + ATP = CTP + ADP + phosphate + 2 H(+) [RHEA:16597]
  L-glutamine + H2O = L-glutamate + NH4(+) [RHEA:15889]
